Pyruvate fermentation to lactate in Cavia porcellus

Class: Fermentation. Proteins placed by automatic annotation (unreviewed entries).

Sub-pathway: (S)-lactate from pyruvate
Step 1 of 1: L-lactate dehydrogenase (EC 1.1.1.27). Genes: LOC100713414 (H0VKB0), LDHA (A0A286XIP7), Ldhb (A0A286XQT7)
  (S)-lactate + NAD(+) = pyruvate + NADH + H(+) [RHEA:23444]
